Iron-sulfur cluster biosynthesis in Niastella vici

Class: Cofactor biosynthesis. Proteins placed by automatic annotation (unreviewed entries).

Member: cysteine desulfurase (EC 2.8.1.7). Genes: iscS (A3860_19130, A0A1V9G2W4)
  (sulfur carrier)-H + L-cysteine = (sulfur carrier)-SH + L-alanine [RHEA:43892]
